Path2Models BMID000000140991: Linoleic acid metabolism
Organism: Schistosoma mansoni
2 reactions and 2 genes.
The model assigns no subsystems; reactions are grouped by the KEGG pathway of their KEGG reaction, so a group may be only a fragment of its pathway. Arrows are two-way because the pipeline did not curate directions.

1. Phosphatidylcholine 2-acylhydrolase (MNXR48787_i), EC 3.1.1.4
   linoleate + 1-acylglycerophosphocholine <-> a 1,2-diacyl-sn-glycero-3-phosphocholine + H2O  (intracellular)
   Genes: Smp_133290

2. Linoleate:oxygen 13-oxidoreductase (MNXR7416_i), EC 1.13.11.12, 1.13.11.31, 1.13.11.33
   linoleate + dioxygen <-> 13(S)-HPODE(1-)  (intracellular)
   Genes: MetaCyc_SMP_034020_MONOMER

Genes: Smp_133290, MetaCyc_SMP_034020_MONOMER